Organism: Caballeronia calidae. Proteins placed by automatic annotation (unreviewed entries).

Member: 3-deoxy-8-phosphooctulonate synthase (EC 2.5.1.55). Genes: kdsA (AWB78_00096, A0A157Z4B3)
  D-arabinose 5-phosphate + phosphoenolpyruvate + H2O = 3-deoxy-alpha-D-manno-2-octulosonate-8-phosphate + phosphate [RHEA:14053]

Pathway: lipopolysaccharide biosynthesis (bacterial outer membrane biogenesis) in Caballeronia calidae.
